Glycolysis in Aureliella helgolandensis Q31a

Genome GCF_007752135.1 (Planctomycetota); 11 of 18 orthologous groups present.

- Pgi, Glucose-6-phosphate isomerase (COG0166; EC 5.3.1.9): Q31a_RS16945 (WP_145080356.1, 541 aa), Q31a_RS28700 (WP_145086029.1, 466 aa)
  alpha-D-glucose 6-phosphate = beta-D-fructose 6-phosphate
- PfkA, 6-phosphofructokinase, ATP- or PPi-dependent (COG0205; EC 2.7.1.11;EC 2.7.1.90): Q31a_RS05765 (WP_145075331.1, 426 aa), Q31a_RS27155 (WP_145085189.1, 409 aa)
  beta-D-fructose 6-phosphate + ATP = beta-D-fructose 1,6-bisphosphate + ADP + H(+); beta-D-fructose 6-phosphate + diphosphate = beta-D-fructose 1,6-bisphosphate + phosphate + H(+)
- RbsK, 6-phosphofructokinase, ribokinase family (COG0524; EC 2.7.1.11): Q31a_RS08180 (WP_145076475.1, 316 aa), Q31a_RS18190 (WP_145081007.1, 362 aa), Q31a_RS20770 (WP_231690863.1, 314 aa), Q31a_RS22470 (WP_145082781.1, 359 aa), Q31a_RS26890 (WP_145085071.1, 330 aa)
  beta-D-fructose 6-phosphate + ATP = beta-D-fructose 1,6-bisphosphate + ADP + H(+)
- Fba, Fructose bisphosphate aldolase, class II (COG0191; EC 4.1.2.13): Q31a_RS11675 (WP_145077741.1, 338 aa)
  beta-D-fructose 1,6-bisphosphate = D-glyceraldehyde 3-phosphate + dihydroxyacetone phosphate
- TpiA, Triosephosphate isomerase (COG0149; EC 5.3.1.1): Q31a_RS04390 (WP_145074550.1, 251 aa)
  D-glyceraldehyde 3-phosphate = dihydroxyacetone phosphate
- GapA, Glyceraldehyde-3-phosphate dehydrogenase (COG0057; EC 1.2.1.12): Q31a_RS00095 (WP_145072379.1, 342 aa)
  D-glyceraldehyde 3-phosphate + phosphate + NAD(+) = (2R)-3-phospho-glyceroyl phosphate + NADH + H(+)
- Pgk, 3-phosphoglycerate kinase (COG0126; EC 2.7.2.3): Q31a_RS20755 (WP_145082168.1, 395 aa)
  (2R)-3-phosphoglycerate + ATP = (2R)-3-phospho-glyceroyl phosphate + ADP
- GpmA, Phosphoglycerate mutase, BPG-dependent (COG0588; EC 5.4.2.11): Q31a_RS08805 (WP_145076691.1, 247 aa)
  (2R)-2-phosphoglycerate = (2R)-3-phosphoglycerate
- ApgM, Phosphoglycerate mutase, BPG-independent, archaeal type (COG3635; EC 5.4.2.12): Q31a_RS12140 (WP_145077913.1, 404 aa), Q31a_RS28715 (WP_145086038.1, 401 aa)
  (2R)-2-phosphoglycerate = (2R)-3-phosphoglycerate
- Eno, Enolase (COG0148; EC 4.2.1.11): Q31a_RS22570 (WP_145082820.1, 426 aa)
  (2R)-2-phosphoglycerate = phosphoenolpyruvate + H2O
- PykF, Pyruvate kinase (COG0469; EC 2.7.1.40): Q31a_RS28090 (WP_145085681.1, 488 aa)
  pyruvate + ATP = phosphoenolpyruvate + ADP + H(+)
Not found in this genome: Glk (COG0837), Hxk (COG5026), OxdD (COG2140), Pfk2 (COG4809), Fba1 (COG3588), FbaB (COG1830), GpmI (COG0696)
